MLOC_8220 targets
Hordeum vulgare, PlantRegMap

Method: promoter motif matches that lie in conserved elements or pass the FunTFBS conservation filter

Targets with a functional binding site (FunTFBS) (12):
MLOC_11274, MLOC_20277, MLOC_58356, MLOC_62785, MLOC_63700, MLOC_65057, MLOC_65427, MLOC_68568, MLOC_69209, MLOC_75815, MLOC_77879, MLOC_81254

Targets with a motif in a conserved element (51):
MLOC_10893, MLOC_11502, MLOC_13159, MLOC_14211, MLOC_14884, MLOC_15830, MLOC_17789, MLOC_18312, MLOC_28044, MLOC_34790, MLOC_34826, MLOC_38783, MLOC_39565, MLOC_3974, MLOC_4101, MLOC_43072, MLOC_45778, MLOC_4890, MLOC_48911, MLOC_49544, MLOC_497, MLOC_5050, MLOC_52457, MLOC_54029, MLOC_54177,
MLOC_55629, MLOC_55738, MLOC_57112, MLOC_57114, MLOC_58116, MLOC_58328, MLOC_58681, MLOC_58835, MLOC_63441, MLOC_63834, MLOC_65861, MLOC_66113, MLOC_67774, MLOC_68039, MLOC_6856, MLOC_70024, MLOC_70538, MLOC_70842, MLOC_73145, MLOC_7348, MLOC_74173, MLOC_74810, MLOC_75948, MLOC_76383, MLOC_7807,
MLOC_80310
